A KEGG organism pathway
Organism: Oceanobacillus oncorhynchi (Prokaryotes > Bacteria > Bacilli > Oceanobacillus)
The steps and any description are KEGG's general ones. This genome's genes are matched to them by orthology.

## Reactions
L-Tyrosine => L-Tyrosyl-tRNA(Tyr). ATP + L-Tyrosine + tRNA(Tyr) <=> AMP + Diphosphate + L-Tyrosyl-tRNA(Tyr) (R02918, EC 6.1.1.1). Catalysed by tyrosyl-tRNA synthetase: tyrS (NP440_16185).
L-Alanine => L-Alanyl-tRNA. ATP + L-Alanine + tRNA(Ala) <=> AMP + Diphosphate + L-Alanyl-tRNA (R03038, EC 6.1.1.7). Catalysed by alanyl-tRNA synthetase: alaS (NP440_12585).
L-Arginine => L-Arginyl-tRNA(Arg). ATP + L-Arginine + tRNA(Arg) <=> AMP + Diphosphate + L-Arginyl-tRNA(Arg) (R03646, EC 6.1.1.19). Catalysed by arginyl-tRNA synthetase: argS (NP440_20365).
L-Asparagine => L-Asparaginyl-tRNA(Asn). ATP + L-Asparagine + tRNA(Asn) <=> AMP + Diphosphate + L-Asparaginyl-tRNA(Asn) (R03648, EC 6.1.1.22). Catalysed by asparaginyl-tRNA synthetase: asnS (NP440_11955).
L-Asparaginyl-tRNA(Asn) => L-Aspartyl-tRNA(Asn). L-Asparaginyl-tRNA(Asn) + L-Glutamate + Orthophosphate + ADP <=> L-Aspartyl-tRNA(Asn) + L-Glutamine + ATP + H2O (R04212, EC 6.3.5.6). Catalysed by aspartyl-tRNA(Asn)/glutamyl-tRNA(Gln) amidotransferase subunit A: gatA (NP440_08190); aspartyl-tRNA(Asn)/glutamyl-tRNA(Gln) amidotransferase subunit B: gatB (NP440_08195); aspartyl-tRNA(Asn)/glutamyl-tRNA(Gln) amidotransferase subunit C: gatC (NP440_08185).
L-Cysteine => L-Cysteinyl-tRNA(Cys). ATP + L-Cysteine + tRNA(Cys) <=> AMP + Diphosphate + L-Cysteinyl-tRNA(Cys) (R03650, EC 6.1.1.16). Catalysed by cysteinyl-tRNA synthetase: cysS (NP440_00560).
L-Glutamate => L-Glutamyl-tRNA(Gln). ATP + L-Glutamate + tRNA(Gln) <=> AMP + Diphosphate + L-Glutamyl-tRNA(Gln) (R03651, EC 6.1.1.24). Catalysed by nondiscriminating glutamyl-tRNA synthetase: gltX (NP440_00550).
Glutaminyl-tRNA => L-Glutamyl-tRNA(Gln). Glutaminyl-tRNA + L-Glutamate + Orthophosphate + ADP <=> L-Glutamyl-tRNA(Gln) + L-Glutamine + ATP + H2O (R03905, EC 6.3.5.7). Catalysed by aspartyl-tRNA(Asn)/glutamyl-tRNA(Gln) amidotransferase subunit A: gatA; aspartyl-tRNA(Asn)/glutamyl-tRNA(Gln) amidotransferase subunit B: gatB; aspartyl-tRNA(Asn)/glutamyl-tRNA(Gln) amidotransferase subunit C: gatC.
Glycine => Glycyl-tRNA(Gly). ATP + Glycine + tRNA(Gly) <=> AMP + Diphosphate + Glycyl-tRNA(Gly) (R03654, EC 6.1.1.14). Catalysed by glycyl-tRNA synthetase alpha chain: glyQ (NP440_14180); glycyl-tRNA synthetase beta chain: glyS (NP440_14175).
L-Histidine => L-Histidyl-tRNA(His). ATP + L-Histidine + tRNA(His) <=> AMP + Diphosphate + L-Histidyl-tRNA(His) (R03655, EC 6.1.1.21). Catalysed by histidyl-tRNA synthetase: hisS (NP440_12650), NP440_02035.
L-Isoleucine => L-Isoleucyl-tRNA(Ile). ATP + L-Isoleucine + tRNA(Ile) <=> AMP + Diphosphate + L-Isoleucyl-tRNA(Ile) (R03656, EC 6.1.1.5). Catalysed by isoleucyl-tRNA synthetase: ileS (NP440_15210).
L-Leucine => L-Leucyl-tRNA. ATP + L-Leucine + tRNA(Leu) <=> AMP + Diphosphate + L-Leucyl-tRNA (R03657, EC 6.1.1.4). Catalysed by leucyl-tRNA synthetase: leuS (NP440_16570).
L-Lysine => L-Lysyl-tRNA. ATP + L-Lysine + tRNA(Lys) <=> AMP + Diphosphate + L-Lysyl-tRNA (R03658, EC 6.1.1.6). Catalysed by lysyl-tRNA synthetase, class II: lysS (NP440_00435).
L-Methionine => L-Methionyl-tRNA. ATP + L-Methionine + tRNA(Met) <=> AMP + Diphosphate + L-Methionyl-tRNA (R03659, EC 6.1.1.10). Catalysed by methionyl-tRNA synthetase: metG (NP440_00250).
L-Methionyl-tRNA + 10-Formyltetrahydrofolate <=> Tetrahydrofolate + N-Formylmethionyl-tRNA (R03940, EC 2.1.2.9). Catalysed by methionyl-tRNA formyltransferase: fmt (NP440_15085).
L-Phenylalanine => L-Phenylalanyl-tRNA(Phe). ATP + L-Phenylalanine + tRNA(Phe) <=> AMP + Diphosphate + L-Phenylalanyl-tRNA(Phe) (R03660, EC 6.1.1.20). Catalysed by phenylalanyl-tRNA synthetase alpha chain: pheS (NP440_13095); phenylalanyl-tRNA synthetase beta chain: pheT (NP440_13090).
L-Proline => L-Prolyl-tRNA(Pro). ATP + L-Proline + tRNA(Pro) <=> AMP + Diphosphate + L-Prolyl-tRNA(Pro) (R03661, EC 6.1.1.15). Catalysed by prolyl-tRNA synthetase: proS (NP440_05355).
L-Serine => L-Seryl-tRNA(Ser). ATP + L-Serine + tRNA(Ser) <=> AMP + Diphosphate + L-Seryl-tRNA(Ser) (R03662, EC 6.1.1.11). Catalysed by seryl-tRNA synthetase: serS (NP440_00055).
L-Threonine => L-Threonyl-tRNA(Thr). ATP + L-Threonine + tRNA(Thr) <=> AMP + Diphosphate + L-Threonyl-tRNA(Thr) (R03663, EC 6.1.1.3). Catalysed by threonyl-tRNA synthetase: thrS (NP440_08655), thrS (NP440_13195).
L-Tryptophan => L-Tryptophanyl-tRNA(Trp). ATP + L-Tryptophan + tRNA(Trp) <=> AMP + Diphosphate + L-Tryptophanyl-tRNA(Trp) (R03664, EC 6.1.1.2). Catalysed by tryptophanyl-tRNA synthetase: trpS (NP440_16105).
L-Valine => L-Valyl-tRNA(Val). ATP + L-Valine + tRNA(Val) <=> AMP + Diphosphate + L-Valyl-tRNA(Val) (R03665, EC 6.1.1.9). Catalysed by valyl-tRNA synthetase: NP440_12850.
L-Aspartate => L-Aspartyl-tRNA(Asp). tRNA(Asp) + L-Aspartate + ATP <=> L-Aspartyl-tRNA(Asp) + Diphosphate + AMP (R05577, EC 6.1.1.12). Catalysed by aspartyl-tRNA synthetase: aspS (NP440_12645).
L-Glutamate => L-Glutamyl-tRNA(Glu). tRNA(Glu) + L-Glutamate + ATP <=> L-Glutamyl-tRNA(Glu) + Diphosphate + AMP (R05578, EC 6.1.1.24). Catalysed by nondiscriminating glutamyl-tRNA synthetase: gltX.
L-Serine => L-Seryl-tRNA(Sec). ATP + L-Serine + tRNA(Sec) <=> AMP + Diphosphate + L-Seryl-tRNA(Sec) (R08218, EC 6.1.1.11). Catalysed by seryl-tRNA synthetase: serS.
L-Seryl-tRNA(Sec) => L-Selenocysteinyl-tRNA(Sec). L-Seryl-tRNA(Sec) + Selenophosphoric acid <=> L-Selenocysteinyl-tRNA(Sec) + Orthophosphate (R08219, EC 2.9.1.1). Catalysed by L-seryl-tRNA(Ser) seleniumtransferase: NP440_21825.

## Other genes on the map
NP440_09090: tRNA-Cys [K14222]
NP440_01720: tRNA-Gly [K14225]
NP440_01695: tRNA-Met [K14230]
NP440_09050: tRNA-Met [K14230]

This pathway is Aminoacyl-tRNA biosynthesis - Oceanobacillus oncorhynchi.
KEGG pathway oon00970
Class: Genetic Information Processing > Translation
